Hydrogen sulfide biosynthesis in Metabacillus mangrovi

Class: Sulfur metabolism. Proteins placed by automatic annotation (unreviewed entries).

Sub-pathway: sulfite from sulfate
Step 1 of 3: sulfate adenylyltransferase (EC 2.7.7.4). Genes: sat (GKZ89_04585, A0A7X2S3P6)
  sulfate + ATP + H(+) = adenosine 5'-phosphosulfate + diphosphate [RHEA:18133]
Step 2 of 3: adenylyl-sulfate kinase (EC 2.7.1.25). Genes: cysC (GKZ89_04590, A0A7X2V3H1)
  adenosine 5'-phosphosulfate + ATP = 3'-phosphoadenylyl sulfate + ADP + H(+) [RHEA:24152]

Sub-pathway: hydrogen sulfide from sulfite (NADPH route)
Step 1 of 1: assimilatory sulfite reductase (NADPH) (EC 1.8.1.2). Genes: cysI (GKZ89_00270, A0A7X2S212)
  hydrogen sulfide + 3 NADP(+) + 3 H2O = sulfite + 3 NADPH + 4 H(+) [RHEA:13801]
